L-lysine degradation via saccharopine pathway in Phialocephala subalpina

Class: Amino-acid degradation. Proteins placed by automatic annotation (unreviewed entries).

Other members. Genes: PAC_07280 (A0A1L7WX95)
